Siroheme biosynthesis in Flavobacterium reichenbachii

Class: Porphyrin-containing compound metabolism. Proteins placed by automatic annotation (unreviewed entries).

Sub-pathway: sirohydrochlorin from precorrin-2
Step 1 of 1: precorrin-2 dehydrogenase (EC 1.3.1.76). Genes: IW19_16285 (A0A085ZRA8)
  precorrin-2 + NAD(+) = sirohydrochlorin + NADH + 2 H(+) [RHEA:15613]
